Organism: Planktothrix agardhii No.976, genome GCF_904830935.1 (Cyanobacteriota); 4 of 12 orthologous groups of one pathway present.

- RlmL, 23S rRNA G2445 N2-methylase RlmL (COG0116; EC 2.1.1.173): NMG88_RS03385 (WP_042151834.1, 374 aa)
- RlmN, 23S rRNA A2503 and tRNA A37 adenine C2-methylase RlmN (COG0820; EC 2.1.1.192): NMG88_RS17420 (WP_254033190.1, 344 aa)
- RluA, 23S rRNA- or tRNA-specific pseudouridine synthase RluA (COG0564; EC 5.4.99.28;EC 5.4.99.29): NMG88_RS00660 (WP_254032142.1, 316 aa)
- MrnC, 23S rRNA maturation mini-RNase III (COG1939; EC 3.1.26.-): NMG88_RS09455 (WP_042155670.1, 131 aa)
Not found in this genome: RlmE (COG0293), RlmF (COG3129), RlmH (COG1576), RlmJ (COG2961), RlmK (COG1092), RlmM (COG2933), RlhA (COG0826), YhaM (COG3481)

Pathway or system: 23S rRNA modification.
